Proteasomal Pup-dependent pathway in Salana multivorans

Class: Protein degradation. Proteins placed by automatic annotation (unreviewed entries).

Other members. Genes: EDD28_2832 (A0A3N2D0W3), pafA (EDD28_2835, A0A3N2D0X0), prcA (EDD28_2834, A0A3N2D0Y9)
